Organism: Deinococcus detaillensis. Proteins placed by automatic annotation (unreviewed entries).

Other members. Genes: treZ (FNU79_07275, A0A553V1U4)

Pathway: trehalose biosynthesis (glycan biosynthesis) in Deinococcus detaillensis.
